Pathway: Amino sugar and nucleotide sugar metabolism - Reinekea forsetii
KEGG pathway rfo00520
Organism: Reinekea forsetii (Prokaryotes > Bacteria > other Gammaproteobacteria > Reinekea)
Derived from the reference map by orthology, which does not show that the pathway is active here.
Class: Metabolism > Glycan biosynthesis and metabolism

UDP-MurNAc biosynthesis, Fru-6P => UDP-MurNAc (module M00995, complete in this genome):
1. D-Fructose 6-phosphate => D-Glucosamine 6-phosphate. L-Glutamine + D-Fructose 6-phosphate <=> L-Glutamate + D-Glucosamine 6-phosphate (R00768, EC 2.6.1.16). Catalysed by glutamine---fructose-6-phosphate transaminase (isomerizing): glmS (REIFOR_00272).
2. D-Glucosamine 6-phosphate <=> alpha-D-Glucosamine 1-phosphate. alpha-D-Glucosamine 1-phosphate <=> D-Glucosamine 6-phosphate (R02060, EC 5.4.2.10). Catalysed by phosphoglucosamine mutase: glmM (REIFOR_00475).
3. alpha-D-Glucosamine 1-phosphate => N-Acetyl-alpha-D-glucosamine 1-phosphate. Acetyl-CoA + alpha-D-Glucosamine 1-phosphate <=> CoA + N-Acetyl-alpha-D-glucosamine 1-phosphate (R05332, EC 2.3.1.157). Catalysed by bifunctional UDP-N-acetylglucosamine pyrophosphorylase / glucosamine-1-phosphate N-acetyltransferase: glmU (REIFOR_00271).
4. N-Acetyl-alpha-D-glucosamine 1-phosphate => UDP-N-acetyl-alpha-D-glucosamine. UTP + N-Acetyl-alpha-D-glucosamine 1-phosphate <=> Diphosphate + UDP-N-acetyl-alpha-D-glucosamine (R00416, EC 2.7.7.23). Catalysed by bifunctional UDP-N-acetylglucosamine pyrophosphorylase / glucosamine-1-phosphate N-acetyltransferase: glmU.
5. UDP-N-acetyl-alpha-D-glucosamine => UDP-N-acetyl-3-(1-carboxyvinyl)-D-glucosamine. Phosphoenolpyruvate + UDP-N-acetyl-alpha-D-glucosamine <=> UDP-N-acetyl-3-(1-carboxyvinyl)-D-glucosamine + Orthophosphate (R00660, EC 2.5.1.7). Catalysed by UDP-N-acetylglucosamine 1-carboxyvinyltransferase: REIFOR_02382.
6. UDP-N-acetyl-3-(1-carboxyvinyl)-D-glucosamine => UDP-N-acetylmuramate. UDP-N-acetylmuramate + NAD+ <=> UDP-N-acetyl-3-(1-carboxyvinyl)-D-glucosamine + NADH + H+ (R03191, EC 1.3.1.98). Catalysed by UDP-N-acetylmuramate dehydrogenase: REIFOR_01650. Alternatively: UDP-N-acetylmuramate + NADP+ <=> UDP-N-acetyl-3-(1-carboxyvinyl)-D-glucosamine + NADPH + H+ (R03192, EC 1.3.1.98). Catalysed by UDP-N-acetylmuramate dehydrogenase: REIFOR_01650.

UDP-Gal biosynthesis, Gal => UDP-Gal (module M00554, complete in this genome):
1. alpha-D-Galactose => alpha-D-Galactose 1-phosphate. ATP + alpha-D-Galactose <=> ADP + alpha-D-Galactose 1-phosphate (R01092, EC 2.7.1.6). Catalysed by galactokinase: REIFOR_02114.
2. alpha-D-Galactose 1-phosphate <=> UDP-alpha-D-galactose. UDP-glucose + alpha-D-Galactose 1-phosphate <=> D-Glucose 1-phosphate + UDP-alpha-D-galactose (R00955, EC 2.7.7.12). Catalysed by UDPglucose--hexose-1-phosphate uridylyltransferase: REIFOR_02113.

UDP-GlcA/GalA biosynthesis, UDP-Glc => UDP-GlcA => UDP-GalA (module M00999, complete in this genome):
1. UDP-glucose => UDP-glucuronate. UDP-glucose + H2O + 2 NAD+ <=> UDP-glucuronate + 2 NADH + 2 H+ (R00286, EC 1.1.1.22). Catalysed by UDPglucose 6-dehydrogenase: REIFOR_01446.
2. UDP-glucuronate <=> UDP-D-galacturonate (R01385, EC 5.1.3.6). Catalysed by UDP-glucuronate 4-epimerase: REIFOR_01443.

UDP-Glc biosynthesis, Glc => UDP-Glc (module M00549, partly present):
1. alpha-D-Glucose => alpha-D-Glucose 6-phosphate. ATP + alpha-D-Glucose <=> ADP + alpha-D-Glucose 6-phosphate (R01786, EC 2.7.1.2). Catalysed by glucokinase: REIFOR_02277.
2. alpha-D-Glucose 6-phosphate <=> D-Glucose 1-phosphate. Reaction R00959. No gene is listed for this step.
3. D-Glucose 1-phosphate <=> UDP-glucose. UTP + D-Glucose 1-phosphate <=> Diphosphate + UDP-glucose (R00289, EC 2.7.7.9). Catalysed by UTP--glucose-1-phosphate uridylyltransferase: REIFOR_02285.

Further reactions:
D-Mannose 6-phosphate <=> D-Mannose 1-phosphate (R01818, EC 5.4.2.8). Catalysed by phosphomannomutase: REIFOR_01492.
UDP-glucose <=> UDP-alpha-D-galactose (R00291, EC 5.1.3.2). Catalysed by UDP-glucose 4-epimerase: REIFOR_02567.
D-Glucosamine 6-phosphate => D-Fructose 6-phosphate. D-Glucosamine 6-phosphate + H2O <=> D-Fructose 6-phosphate + Ammonia (R00765, EC 3.5.99.6). Catalysed by glucosamine-6-phosphate deaminase: nagB (REIFOR_02600).
N-Acetyl-D-mannosamine => N-Acetyl-D-mannosamine 6-phosphate. ATP + N-Acetyl-D-mannosamine <=> ADP + N-Acetyl-D-mannosamine 6-phosphate (R02705, EC 2.7.1.60). Catalysed by N-acylmannosamine kinase: nanK (REIFOR_02428).
N-Acetyl-D-mannosamine 6-phosphate <=> N-Acetyl-D-glucosamine 6-phosphate. N-Acetyl-D-glucosamine 6-phosphate <=> N-Acetyl-D-mannosamine 6-phosphate (R02087, EC 5.1.3.9). Catalysed by N-acylglucosamine-6-phosphate 2-epimerase: nanE (REIFOR_02429).
N-Acetyl-D-glucosamine 6-phosphate => D-Glucosamine 6-phosphate. N-Acetyl-D-glucosamine 6-phosphate + H2O <=> D-Glucosamine 6-phosphate + Acetate (R02059, EC 3.5.1.25). Catalysed by N-acetylglucosamine-6-phosphate deacetylase: nagA (REIFOR_02599).
D-Glucosamine => D-Glucosamine 6-phosphate. ATP + D-Glucosamine <=> ADP + D-Glucosamine 6-phosphate (R01961, EC 2.7.1.8). Catalysed by glucosamine kinase: REIFOR_02597.
alpha-D-Glucose 6-phosphate <=> beta-D-Fructose 6-phosphate (R02740, EC 5.3.1.9). Catalysed by glucose-6-phosphate isomerase: REIFOR_02606.
alpha-D-Glucose 6-phosphate <=> D-Fructose 6-phosphate (R13199, EC 5.3.1.9). Catalysed by glucose-6-phosphate isomerase: REIFOR_02606.
D-Glucose 1-phosphate <=> ADP-glucose. ATP + D-Glucose 1-phosphate <=> Diphosphate + ADP-glucose (R00948, EC 2.7.7.27). Catalysed by glucose-1-phosphate adenylyltransferase: REIFOR_01419.
D-Fructose => D-Fructose 6-phosphate. ATP + D-Fructose <=> ADP + D-Fructose 6-phosphate (R00760, EC 2.7.1.4). Catalysed by fructokinase: REIFOR_02995.

Other genes on the map:
nanA (REIFOR_02427): N-acetylneuraminate lyase NanA [K01639; EC 4.1.3.3]
REIFOR_00241: UDP-glucose dehydrogenase [K02474; EC 1.1.1.136, 1.1.1.-]
REIFOR_01449: UDP-N-acetylglucosamine 4,6-dehydratase [K15894; EC 4.2.1.115]
REIFOR_01453: surface polysaccharide biosynthesis protein / glycosyltransferase, GT28 family [K15897; EC 3.6.1.57]
REIFOR_02853: 2-polyprenylphenol hydroxylase [K00523; EC 1.17.1.1]

Modules complete in this genome:
UDP-Gal biosynthesis, Gal => UDP-Gal (M00554)
UDP-GlcNAc biosynthesis, prokaryotes, Fru-6P => UDP-GlcNAc (M00909)
UDP-MurNAc biosynthesis, Fru-6P => UDP-MurNAc (M00995)
UDP-GlcA/GalA biosynthesis, UDP-Glc => UDP-GlcA => UDP-GalA (M00999)
